Organism: Rodentibacter rarus. Proteins placed by automatic annotation (unreviewed entries).

Sub-pathway: CDP-diacylglycerol from sn-glycerol 3-phosphate
Step 1 of 3: glycerol-3-phosphate 1-O-acyltransferase (EC 2.3.1.15). Genes: plsB (BKK50_06225, A0A1V3IMF9)
  sn-glycerol 3-phosphate + an acyl-CoA = a 1-acyl-sn-glycero-3-phosphate + CoA [RHEA:15325]
Step 2 of 3: 1-acylglycerol-3-phosphate O-acyltransferase (EC 2.3.1.51). Genes: BKK50_03355 (A0A1V3IP49)
  a 1-acyl-sn-glycero-3-phosphate + an acyl-CoA = a 1,2-diacyl-sn-glycero-3-phosphate + CoA [RHEA:19709]
Step 3 of 3: phosphatidate cytidylyltransferase (EC 2.7.7.41). Genes: BKK50_06475 (A0A1V3ILH8)
  a 1,2-diacyl-sn-glycero-3-phosphate + CTP + H(+) = a CDP-1,2-diacyl-sn-glycerol + diphosphate [RHEA:16229]

Pathway: CDP-diacylglycerol biosynthesis (phospholipid metabolism) in Rodentibacter rarus.
